# Bostr.10273s0148 targets (part 1 of 2)

Organism: Boechera stricta
Source: PlantRegMap
Method: promoter motif matches that lie in conserved elements or pass the FunTFBS conservation filter

Targets with a functional binding site (FunTFBS) (646):
Bostr.0124s0019 Bostr.0124s0088 Bostr.0124s0173 Bostr.0124s0174 Bostr.0556s0023 Bostr.0556s0025 Bostr.0556s0083 Bostr.0556s0104 Bostr.0556s0185 Bostr.0556s0218 Bostr.0556s0349 Bostr.0556s0392 Bostr.0556s0450 Bostr.0556s0452 Bostr.0556s0503 Bostr.0556s0541 Bostr.0556s0558 Bostr.0556s0593 Bostr.0556s0626 Bostr.0556s0630 Bostr.0556s0634 Bostr.0556s0639 Bostr.0556s0655 Bostr.0556s0659 Bostr.0556s0663
Bostr.0568s0085 Bostr.0568s0097 Bostr.0568s0141 Bostr.0568s0166 Bostr.0568s0169 Bostr.0568s0190 Bostr.0568s0193 Bostr.0568s0270 Bostr.0568s0277 Bostr.0568s0334 Bostr.0568s0337 Bostr.0568s0345 Bostr.0568s0388 Bostr.0568s0389 Bostr.0568s0496 Bostr.0568s0510 Bostr.0568s0511 Bostr.0568s0514 Bostr.0568s0531 Bostr.0568s0551 Bostr.0597s0011 Bostr.0597s0062 Bostr.0597s0111 Bostr.0597s0113 Bostr.0597s0158
Bostr.0597s0176 Bostr.0697s0021 Bostr.0697s0054 Bostr.0697s0099 Bostr.0697s0152 Bostr.0697s0153 Bostr.10040s0008 Bostr.10040s0059 Bostr.10040s0066 Bostr.10040s0121 Bostr.10058s0043 Bostr.10199s0011 Bostr.10199s0072 Bostr.10199s0088 Bostr.10273s0079 Bostr.10273s0160 Bostr.10273s0197 Bostr.10273s0207 Bostr.10273s0368 Bostr.10273s0396 Bostr.10273s0424 Bostr.10273s0435 Bostr.10273s0436 Bostr.10273s0438 Bostr.10273s0468
Bostr.10273s0478 Bostr.1040s0084 Bostr.10689s0029 Bostr.10689s0064 Bostr.10689s0108 Bostr.10689s0129 Bostr.10689s0133 Bostr.11214s0001 Bostr.11568s0049 Bostr.11774s0005 Bostr.11793s0038 Bostr.11793s0063 Bostr.11793s0078 Bostr.12302s0025 Bostr.12302s0039 Bostr.12302s0052 Bostr.12587s0001 Bostr.12659s0006 Bostr.12659s0009 Bostr.12659s0010 Bostr.12659s0062 Bostr.12659s0109 Bostr.12659s0124 Bostr.12659s0139 Bostr.12659s0263
Bostr.12659s0338 Bostr.12659s0346 Bostr.12659s0374 Bostr.12659s0384 Bostr.13083s0047 Bostr.13129s0004 Bostr.13129s0074 Bostr.13129s0075 Bostr.13129s0083 Bostr.13129s0360 Bostr.13129s0369 Bostr.13129s0377 Bostr.13129s0418 Bostr.13129s0483 Bostr.13158s0022 Bostr.13158s0028 Bostr.13158s0091 Bostr.13158s0106 Bostr.13158s0142 Bostr.13158s0150 Bostr.13158s0172 Bostr.13158s0184 Bostr.13158s0185 Bostr.13158s0223 Bostr.13175s0058
Bostr.13175s0064 Bostr.13175s0081 Bostr.13175s0089 Bostr.13175s0095 Bostr.13208s0012 Bostr.13404s0004 Bostr.13671s0001 Bostr.13671s0023 Bostr.13671s0064 Bostr.13671s0096 Bostr.13671s0159 Bostr.13671s0182 Bostr.13671s0183 Bostr.13671s0226 Bostr.13671s0282 Bostr.13671s0301 Bostr.13671s0324 Bostr.13671s0325 Bostr.13671s0342 Bostr.13671s0343 Bostr.13671s0361 Bostr.13671s0368 Bostr.13671s0433 Bostr.13671s0434 Bostr.13671s0456
Bostr.14419s0024 Bostr.14419s0056 Bostr.14419s0066 Bostr.1460s0033 Bostr.1460s0065 Bostr.1460s0082 Bostr.1460s0101 Bostr.1460s0149 Bostr.1460s0150 Bostr.1460s0204 Bostr.15654s0063 Bostr.15697s0011 Bostr.15697s0016 Bostr.15697s0102 Bostr.15697s0179 Bostr.15697s0218 Bostr.15697s0224 Bostr.15697s0363 Bostr.15697s0382 Bostr.15697s0384 Bostr.15697s0388 Bostr.15697s0398 Bostr.15697s0404 Bostr.15697s0437 Bostr.15697s0440
Bostr.15697s0463 Bostr.15774s0013 Bostr.15774s0073 Bostr.15774s0221 Bostr.15774s0233 Bostr.15774s0257 Bostr.16335s0028 Bostr.17016s0005 Bostr.17775s0008 Bostr.17775s0029 Bostr.18351s0017 Bostr.18351s0035 Bostr.18351s0066 Bostr.18351s0126 Bostr.18351s0284 Bostr.18351s0337 Bostr.18351s0338 Bostr.18473s0037 Bostr.18473s0040 Bostr.18473s0077 Bostr.18473s0114 Bostr.18473s0189 Bostr.18473s0261 Bostr.18473s0291 Bostr.18473s0348
Bostr.19046s0009 Bostr.19046s0081 Bostr.19412s0002 Bostr.19412s0003 Bostr.19424s0027 Bostr.19424s0028 Bostr.19424s0111 Bostr.19424s0135 Bostr.19424s0256 Bostr.19424s0261 Bostr.19424s0311 Bostr.19424s0406 Bostr.19424s0407 Bostr.19424s0446 Bostr.19424s0471 Bostr.19424s0486 Bostr.19424s0594 Bostr.19424s0629 Bostr.19424s0633 Bostr.19424s0687 Bostr.19424s0705 Bostr.19424s0733 Bostr.19424s0734 Bostr.19424s0739 Bostr.19424s0740
Bostr.19424s0770 Bostr.19424s0820 Bostr.19424s0845 Bostr.19424s0863 Bostr.19424s0869 Bostr.19424s0893 Bostr.19424s0920 Bostr.19424s0964 Bostr.19424s0989 Bostr.19424s1084 Bostr.19424s1098 Bostr.19427s0040 Bostr.20055s0017 Bostr.20055s0061 Bostr.20055s0086 Bostr.20055s0089 Bostr.20129s0033 Bostr.20129s0057 Bostr.20129s0074 Bostr.20129s0109 Bostr.20129s0117 Bostr.20129s0118 Bostr.20129s0122 Bostr.20129s0141 Bostr.20129s0160
Bostr.20129s0200 Bostr.20129s0230 Bostr.20129s0239 Bostr.20129s0267 Bostr.20129s0286 Bostr.20129s0344 Bostr.20129s0433 Bostr.20129s0534 Bostr.2021s0043 Bostr.2021s0119 Bostr.20505s0024 Bostr.20505s0066 Bostr.20505s0092 Bostr.20505s0158 Bostr.20505s0169 Bostr.20903s0052 Bostr.20903s0126 Bostr.20903s0143 Bostr.2128s0076 Bostr.2128s0104 Bostr.2128s0144 Bostr.2199s0012 Bostr.2199s0018 Bostr.22157s0003 Bostr.22157s0117
Bostr.22157s0118 Bostr.22252s0068 Bostr.22252s0072 Bostr.22252s0073 Bostr.22252s0110 Bostr.22252s0130 Bostr.22252s0175 Bostr.22252s0178 Bostr.22252s0181 Bostr.22252s0182 Bostr.22252s0198 Bostr.22252s0208 Bostr.22252s0281 Bostr.22252s0328 Bostr.22252s0348 Bostr.22252s0367 Bostr.23794s0018 Bostr.23794s0058 Bostr.23794s0076 Bostr.23794s0080 Bostr.23794s0178 Bostr.23794s0202 Bostr.23794s0203 Bostr.23794s0206 Bostr.23794s0218
Bostr.23794s0266 Bostr.23794s0341 Bostr.23794s0344 Bostr.23794s0555 Bostr.23794s0587 Bostr.23794s0747 Bostr.23794s0779 Bostr.23794s0822 Bostr.23794s0841 Bostr.2392s0048 Bostr.2444s0001 Bostr.24513s0020 Bostr.24513s0046 Bostr.24513s0061 Bostr.24513s0086 Bostr.24513s0144 Bostr.24513s0151 Bostr.24513s0169 Bostr.24513s0180 Bostr.25219s0025 Bostr.25219s0279 Bostr.25219s0288 Bostr.25219s0302 Bostr.25219s0328 Bostr.25219s0353
Bostr.25219s0450 Bostr.25219s0471 Bostr.25463s0033 Bostr.25463s0090 Bostr.25463s0114 Bostr.25463s0156 Bostr.25463s0243 Bostr.25463s0273 Bostr.25463s0281 Bostr.25463s0366 Bostr.25463s0401 Bostr.25494s0036 Bostr.25542s0033 Bostr.25542s0064 Bostr.25542s0087 Bostr.25542s0089 Bostr.25542s0126 Bostr.25542s0160 Bostr.25542s0161 Bostr.25542s0163 Bostr.2570s0020 Bostr.2570s0053 Bostr.2570s0095 Bostr.2570s0178 Bostr.2570s0179
Bostr.2570s0206 Bostr.2570s0231 Bostr.2570s0257 Bostr.25849s0011 Bostr.25993s0082 Bostr.25993s0102 Bostr.25993s0154 Bostr.25993s0170 Bostr.25993s0171 Bostr.25993s0182 Bostr.25993s0183 Bostr.25993s0201 Bostr.25993s0210 Bostr.25993s0233 Bostr.25993s0241 Bostr.25993s0243 Bostr.25993s0364 Bostr.25993s0388 Bostr.25993s0452 Bostr.25993s0453 Bostr.25993s0479 Bostr.25993s0515 Bostr.26326s0108 Bostr.26326s0126 Bostr.26326s0175
Bostr.26527s0060 Bostr.26527s0071 Bostr.26527s0085 Bostr.26527s0086 Bostr.26527s0097 Bostr.26527s0098 Bostr.26527s0136 Bostr.26527s0180 Bostr.26527s0182 Bostr.26527s0202 Bostr.26527s0252 Bostr.26527s0302 Bostr.26527s0359 Bostr.26527s0386 Bostr.26527s0391 Bostr.26675s0002 Bostr.26675s0056 Bostr.26675s0080 Bostr.26675s0094 Bostr.26675s0121 Bostr.26675s0126 Bostr.26675s0140 Bostr.26675s0141 Bostr.26675s0171 Bostr.26675s0172
Bostr.26675s0338 Bostr.26675s0344 Bostr.26675s0406 Bostr.26833s0016 Bostr.26833s0062 Bostr.26833s0105 Bostr.26833s0153 Bostr.26833s0157 Bostr.26833s0174 Bostr.26833s0190 Bostr.26833s0394 Bostr.26833s0399 Bostr.26833s0420 Bostr.26833s0428 Bostr.26833s0432 Bostr.26833s0454 Bostr.26833s0458 Bostr.26833s0459 Bostr.26833s0520 Bostr.26833s0571 Bostr.26833s0588 Bostr.26833s0612 Bostr.26833s0636 Bostr.26833s0650 Bostr.26833s0736
Bostr.26833s0741 Bostr.26833s0758 Bostr.26833s0775 Bostr.26833s0785 Bostr.26833s0821 Bostr.26833s0842 Bostr.26833s0893 Bostr.26833s0899 Bostr.26833s0913 Bostr.26833s0942 Bostr.26833s0974 Bostr.26959s0203 Bostr.26959s0407 Bostr.26959s0431 Bostr.27895s0141 Bostr.27895s0144 Bostr.27895s0148 Bostr.27895s0165 Bostr.27991s0002 Bostr.27991s0019 Bostr.27991s0020 Bostr.27991s0105 Bostr.28625s0044 Bostr.28625s0049 Bostr.28625s0063
Bostr.28625s0130 Bostr.28625s0215 Bostr.28625s0258 Bostr.28625s0259 Bostr.28625s0282 Bostr.28625s0301 Bostr.28794s0002 Bostr.2902s0043 Bostr.2902s0096 Bostr.2902s0135 Bostr.2902s0256 Bostr.2902s0282 Bostr.2902s0311 Bostr.29044s0019 Bostr.29044s0039 Bostr.29044s0040 Bostr.29044s0061 Bostr.29044s0105 Bostr.29223s0050 Bostr.29223s0158 Bostr.29223s0208 Bostr.29246s0007 Bostr.29246s0010 Bostr.29514s0023 Bostr.29827s0005
Bostr.29827s0018 Bostr.29827s0054 Bostr.29827s0062 Bostr.29827s0105 Bostr.29827s0167 Bostr.29827s0207 Bostr.29827s0210 Bostr.29827s0250 Bostr.29827s0253 Bostr.29827s0274 Bostr.2983s0006 Bostr.2983s0142 Bostr.2983s0200 Bostr.2983s0213 Bostr.29863s0001 Bostr.30057s0077 Bostr.30057s0092 Bostr.30271s0002 Bostr.30275s0086 Bostr.30275s0101 Bostr.30275s0149 Bostr.30275s0162 Bostr.30275s0179 Bostr.30275s0246 Bostr.30275s0276
Bostr.30275s0284 Bostr.30275s0299 Bostr.30275s0321 Bostr.30275s0345 Bostr.30275s0351 Bostr.30275s0399 Bostr.30275s0403 Bostr.30275s0447 Bostr.3148s0004 Bostr.3148s0203 Bostr.3148s0204 Bostr.3148s0223 Bostr.3148s0266 Bostr.3288s0101 Bostr.3288s0207 Bostr.3359s0011 Bostr.3359s0063 Bostr.3359s0135 Bostr.3359s0175 Bostr.3640s0003 Bostr.3640s0021 Bostr.3640s0089 Bostr.3640s0102 Bostr.3640s0176 Bostr.3751s0011
Bostr.3751s0048 Bostr.3877s0010 Bostr.3877s0019 Bostr.3877s0063 Bostr.4824s0024 Bostr.4825s0005 Bostr.5022s0057 Bostr.5022s0122 Bostr.5325s0030 Bostr.5325s0063 Bostr.5325s0135 Bostr.5763s0053 Bostr.5763s0068 Bostr.6251s0097 Bostr.6251s0101 Bostr.6251s0130 Bostr.6758s0017 Bostr.6758s0023 Bostr.6769s0006 Bostr.6864s0006 Bostr.6864s0008 Bostr.6864s0047 Bostr.6864s0048 Bostr.6864s0053 Bostr.6864s0081
Bostr.6864s0161 Bostr.6864s0166 Bostr.6864s0171 Bostr.6864s0179 Bostr.6864s0229 Bostr.6864s0249 Bostr.6864s0262 Bostr.6864s0275 Bostr.6864s0292 Bostr.7128s0027 Bostr.7128s0160 Bostr.7128s0284 Bostr.7128s0285 Bostr.7128s0345 Bostr.7128s0396 Bostr.7128s0476 Bostr.7128s0477 Bostr.7128s0590 Bostr.7128s0678 Bostr.7128s0694 Bostr.7200s0025 Bostr.7200s0032 Bostr.7200s0048 Bostr.7200s0151 Bostr.7200s0192
Bostr.7305s0022 Bostr.7305s0023 Bostr.7305s0035 Bostr.7305s0036 Bostr.7305s0073 Bostr.7867s0030 Bostr.7867s0336 Bostr.7867s0337 Bostr.7867s0412 Bostr.7867s0457 Bostr.7867s0548 Bostr.7867s0597 Bostr.7867s0642 Bostr.7867s0652 Bostr.7867s0692 Bostr.7867s0698 Bostr.7867s0740 Bostr.7867s0790 Bostr.7867s0798 Bostr.7867s0799 Bostr.7867s0800 Bostr.7867s0824 Bostr.7867s0845 Bostr.7867s0922 Bostr.7867s0925
Bostr.7867s0970 Bostr.7867s0975 Bostr.7867s0976 Bostr.7867s0977 Bostr.7867s0979 Bostr.7867s0992 Bostr.7867s1064 Bostr.7867s1077 Bostr.7867s1136 Bostr.7867s1170 Bostr.7867s1199 Bostr.7867s1202 Bostr.7867s1219 Bostr.7867s1272 Bostr.7867s1327 Bostr.7867s1328 Bostr.7867s1334 Bostr.7867s1342 Bostr.7867s1343 Bostr.7867s1348 Bostr.7867s1354 Bostr.7867s1367 Bostr.7867s1370 Bostr.7867s1385 Bostr.7867s1439
Bostr.7867s1440 Bostr.7867s1454 Bostr.7867s1468 Bostr.7867s1469 Bostr.7867s1571 Bostr.7903s0015 Bostr.7903s0111 Bostr.8169s0025 Bostr.8169s0027 Bostr.8705s0015 Bostr.8819s0045 Bostr.8819s0069 Bostr.8819s0108 Bostr.8819s0126 Bostr.8819s0163 Bostr.9345s0008 Bostr.9345s0022 Bostr.9638s0076 Bostr.9638s0084 Bostr.9928s0002 Bostr.9928s0004

Targets with a motif in a conserved element (1811):
Bostr.26833s0659, Bostr.7867s1622, Bostr.25219s0122, Bostr.26833s0145, Bostr.7867s0895, Bostr.30275s0055, Bostr.27895s0074, Bostr.7200s0104, Bostr.7867s1336, Bostr.25219s0161, Bostr.2902s0131, Bostr.7867s1319, Bostr.30275s0059, Bostr.13129s0341, Bostr.23794s0304, Bostr.19424s0145, Bostr.19424s0349, Bostr.29246s0043, Bostr.3288s0119, Bostr.26959s0287, Bostr.23794s0004, Bostr.0597s0116, Bostr.20129s0201, Bostr.3359s0184, Bostr.25219s0515,
Bostr.2570s0267, Bostr.3288s0196, Bostr.0568s0554, Bostr.20903s0059, Bostr.25993s0458, Bostr.11793s0031, Bostr.7128s0138, Bostr.20129s0132, Bostr.0568s0198, Bostr.18351s0254, Bostr.30275s0322, Bostr.27895s0026, Bostr.6864s0074, Bostr.29044s0109, Bostr.26092s0002, Bostr.2902s0313, Bostr.7128s0277, Bostr.18351s0308, Bostr.25542s0099, Bostr.26675s0321, Bostr.0124s0181, Bostr.7867s0294, Bostr.7867s1140, Bostr.28625s0005, Bostr.26959s0137,
Bostr.30275s0323, Bostr.23794s0574, Bostr.15774s0249, Bostr.3359s0141, Bostr.15697s0063, Bostr.26527s0173, Bostr.19424s0837, Bostr.30275s0442, Bostr.25542s0100, Bostr.25993s0254, Bostr.0568s0471, Bostr.26527s0365, Bostr.7867s0654, Bostr.0556s0737, Bostr.2902s0366, Bostr.26833s0696, Bostr.23794s0387, Bostr.10040s0063, Bostr.10058s0038, Bostr.20505s0087, Bostr.3640s0143, Bostr.19424s0957, Bostr.22252s0226, Bostr.22252s0081, Bostr.0556s0078,
Bostr.5022s0107, Bostr.18351s0331, Bostr.7867s1350, Bostr.10273s0178, Bostr.12659s0106, Bostr.0556s0478, Bostr.15697s0454, Bostr.13129s0458, Bostr.13158s0064, Bostr.25993s0492, Bostr.28625s0153, Bostr.26527s0345, Bostr.10040s0212, Bostr.0568s0116, Bostr.6864s0114, Bostr.13208s0054, Bostr.26833s0677, Bostr.0568s0143, Bostr.23794s0185, Bostr.0124s0029, Bostr.7867s0312, Bostr.0556s0448, Bostr.15774s0223, Bostr.22252s0215, Bostr.0124s0016,
Bostr.7305s0012, Bostr.26326s0074, Bostr.26833s0649, Bostr.25219s0192, Bostr.19424s0762, Bostr.29044s0116, Bostr.26527s0417, Bostr.7867s1296, Bostr.13129s0138, Bostr.19424s0670, Bostr.23794s0323, Bostr.20129s0222, Bostr.7128s0643, Bostr.26833s0418, Bostr.30275s0312, Bostr.23794s0715, Bostr.8169s0017, Bostr.20129s0014, Bostr.22252s0359, Bostr.23794s0430, Bostr.8819s0147, Bostr.19424s0525, Bostr.27991s0049, Bostr.7200s0175, Bostr.2983s0202,
Bostr.26675s0139, Bostr.13671s0162, Bostr.20055s0102, Bostr.25463s0353, Bostr.26833s0213, Bostr.25993s0365, Bostr.8169s0020, Bostr.19424s0280, Bostr.25219s0544, Bostr.24399s0045, Bostr.26833s0577, Bostr.9017s0013, Bostr.23794s0221, Bostr.23794s0115, Bostr.7867s0791, Bostr.26527s0349, Bostr.13129s0396, Bostr.26675s0436, Bostr.25219s0090, Bostr.23794s0572, Bostr.3288s0044, Bostr.26833s0021, Bostr.23794s0321, Bostr.18351s0218, Bostr.19424s0908,
Bostr.0568s0008, Bostr.27991s0051, Bostr.6864s0181, Bostr.30275s0189, Bostr.10273s0452, Bostr.10689s0007, Bostr.10089s0034, Bostr.25219s0310, Bostr.9638s0088, Bostr.19424s0143, Bostr.26833s0237, Bostr.2902s0219, Bostr.26833s0137, Bostr.20903s0085, Bostr.12302s0019, Bostr.1460s0087, Bostr.19427s0001, Bostr.3640s0093, Bostr.0556s0069, Bostr.26833s0429, Bostr.0556s0436, Bostr.2902s0236, Bostr.26959s0359, Bostr.19424s0595, Bostr.26833s0142,
Bostr.30057s0038, Bostr.2902s0327, Bostr.9345s0056, Bostr.11568s0042, Bostr.0124s0170, Bostr.25993s0119, Bostr.26675s0132, Bostr.18473s0046, Bostr.2618s0012, Bostr.7867s0727, Bostr.12659s0079, Bostr.26527s0295, Bostr.25993s0590, Bostr.10064s0047, Bostr.22157s0146, Bostr.7903s0129, Bostr.26833s0435, Bostr.15774s0217, Bostr.26833s0277, Bostr.6251s0012, Bostr.0568s0017, Bostr.7200s0184, Bostr.25463s0100, Bostr.6864s0079, Bostr.30275s0241,
Bostr.13175s0099, Bostr.29223s0195, Bostr.3279s0012, Bostr.0568s0105, Bostr.29827s0236, Bostr.29514s0047, Bostr.7867s0451, Bostr.2983s0119, Bostr.19424s0885, Bostr.26527s0418, Bostr.23794s0239, Bostr.2128s0139, Bostr.20129s0003, Bostr.26527s0143, Bostr.7867s1396, Bostr.25993s0215, Bostr.30275s0244, Bostr.25219s0298, Bostr.19424s0555, Bostr.3288s0154, Bostr.27991s0089, Bostr.13129s0050, Bostr.13129s0444, Bostr.10273s0041, Bostr.2570s0210,
Bostr.10689s0141, Bostr.23794s0644, Bostr.15774s0254, Bostr.23794s0154, Bostr.15774s0292, Bostr.23997s0013, Bostr.11903s0005, Bostr.7200s0177, Bostr.25219s0223, Bostr.22157s0027, Bostr.7867s0685, Bostr.26675s0433, Bostr.25463s0056, Bostr.23794s0310, Bostr.20505s0028, Bostr.7867s0459, Bostr.26833s0159, Bostr.24513s0171, Bostr.9638s0058, Bostr.25542s0106, Bostr.19424s1109, Bostr.3751s0005, Bostr.20129s0390, Bostr.25993s0095, Bostr.0597s0010,
Bostr.2983s0171, Bostr.26833s0597, Bostr.5325s0115, Bostr.20129s0261, Bostr.7867s0432, Bostr.22252s0272, Bostr.26833s0528, Bostr.26675s0243, Bostr.7903s0148, Bostr.19427s0016, Bostr.7867s1086, Bostr.26959s0107, Bostr.6864s0108, Bostr.30275s0152, Bostr.19424s0665, Bostr.0597s0017, Bostr.15774s0173, Bostr.7128s0526, Bostr.7200s0137, Bostr.4824s0049, Bostr.15774s0295, Bostr.10040s0299, Bostr.7867s1181, Bostr.20055s0004, Bostr.29223s0013,
Bostr.5325s0069, Bostr.7867s0854, Bostr.26527s0353, Bostr.26833s0486, Bostr.11568s0019, Bostr.0697s0014, Bostr.25542s0189, Bostr.6192s0012, Bostr.0568s0136, Bostr.25219s0085, Bostr.0697s0082, Bostr.25993s0510, Bostr.13158s0088, Bostr.6251s0082, Bostr.25463s0400, Bostr.7200s0046, Bostr.7867s0787, Bostr.19424s0554, Bostr.0124s0112, Bostr.20129s0474, Bostr.22252s0278, Bostr.7200s0095, Bostr.26833s0434, Bostr.25542s0185, Bostr.30275s0194,
Bostr.13671s0224, Bostr.7867s0879, Bostr.13129s0224, Bostr.7128s0255, Bostr.19424s0234, Bostr.10199s0070, Bostr.7867s1120, Bostr.3640s0070, Bostr.3640s0103, Bostr.7867s0003, Bostr.13158s0008, Bostr.19424s0711, Bostr.12659s0264, Bostr.2983s0100, Bostr.20055s0103, Bostr.12659s0103, Bostr.18351s0314, Bostr.2902s0361, Bostr.20041s0002, Bostr.19424s0298, Bostr.2128s0005, Bostr.19424s0876, Bostr.25993s0563, Bostr.13671s0274, Bostr.29505s0029,
Bostr.7903s0133, Bostr.19424s0822, Bostr.26675s0093, Bostr.15697s0236, Bostr.12302s0088, Bostr.2902s0044, Bostr.25542s0213, Bostr.2570s0015, Bostr.18351s0249, Bostr.0556s0131, Bostr.23794s0531, Bostr.10040s0263, Bostr.20129s0152, Bostr.26833s0527, Bostr.25219s0496, Bostr.26527s0074, Bostr.28625s0062, Bostr.18351s0359, Bostr.13129s0172, Bostr.19427s0022, Bostr.26527s0067, Bostr.13129s0345, Bostr.25993s0107, Bostr.25993s0477, Bostr.20129s0528,
Bostr.13175s0083, Bostr.15774s0172, Bostr.30275s0184, Bostr.18473s0060, Bostr.30275s0371, Bostr.1460s0191, Bostr.6864s0015, Bostr.9741s0009, Bostr.18473s0142, Bostr.25542s0123, Bostr.18351s0404, Bostr.2983s0078, Bostr.18473s0024, Bostr.12659s0377, Bostr.29223s0008, Bostr.25542s0092, Bostr.13158s0143, Bostr.13671s0446, Bostr.19424s0123, Bostr.27991s0043, Bostr.25219s0050, Bostr.20129s0374, Bostr.20129s0007, Bostr.19424s0458, Bostr.13129s0293,
Bostr.7128s0015, Bostr.7867s1351, Bostr.13129s0358, Bostr.13129s0258, Bostr.2570s0296, Bostr.10273s0172, Bostr.7867s0538, Bostr.26675s0237, Bostr.26833s0964, Bostr.25219s0446, Bostr.19424s0491, Bostr.22252s0080, Bostr.6251s0036, Bostr.25993s0303, Bostr.26675s0385, Bostr.7867s1527, Bostr.27991s0130, Bostr.26833s0721, Bostr.29223s0012, Bostr.7867s0830, Bostr.22252s0279, Bostr.7867s0983, Bostr.26527s0065, Bostr.10273s0021, Bostr.5022s0134,
Bostr.12659s0211, Bostr.7903s0081, Bostr.25570s0008, Bostr.22252s0047, Bostr.7867s1495, Bostr.15697s0254, Bostr.25542s0012, Bostr.0568s0302, Bostr.2021s0114, Bostr.19424s0851, Bostr.11568s0010, Bostr.26527s0138, Bostr.28243s0050, Bostr.26527s0374, Bostr.7867s0465, Bostr.14881s0010, Bostr.25219s0248, Bostr.13671s0149, Bostr.26959s0336, Bostr.10040s0155, Bostr.25993s0312, Bostr.7867s1058, Bostr.29514s0002, Bostr.26833s0950, Bostr.7128s0091,
Bostr.25542s0005, Bostr.26833s0812, Bostr.19424s0424, Bostr.18351s0110, Bostr.5022s0157, Bostr.15774s0113, Bostr.22252s0343, Bostr.0568s0016, Bostr.6251s0057, Bostr.15697s0455, Bostr.9345s0044, Bostr.7128s0020, Bostr.7128s0534, Bostr.3148s0190, Bostr.22252s0189, Bostr.12659s0391, Bostr.29223s0017, Bostr.13129s0103, Bostr.27991s0123, Bostr.0124s0052, Bostr.19424s0526, Bostr.7128s0124, Bostr.23794s0502, Bostr.27991s0030, Bostr.23794s0284,
Bostr.10273s0179, Bostr.20505s0010, Bostr.20129s0077, Bostr.13671s0347, Bostr.0697s0154, Bostr.15774s0253, Bostr.26527s0330, Bostr.20903s0019, Bostr.26833s0180, Bostr.7867s0956, Bostr.7867s0794, Bostr.18351s0225, Bostr.25219s0186, Bostr.19427s0008, Bostr.22157s0106, Bostr.26959s0124, Bostr.7867s0707, Bostr.2902s0028, Bostr.22252s0088, Bostr.0597s0115, Bostr.26326s0001, Bostr.6251s0161, Bostr.2902s0250, Bostr.28625s0009, Bostr.2570s0307,
Bostr.22252s0286, Bostr.10273s0193, Bostr.7867s1095, Bostr.13158s0049, Bostr.3148s0114, Bostr.22252s0259, Bostr.15697s0204, Bostr.14419s0030, Bostr.7867s0226, Bostr.12659s0249, Bostr.10689s0090, Bostr.7128s0240, Bostr.20055s0067, Bostr.22252s0217, Bostr.7128s0264, Bostr.23794s0577, Bostr.10199s0089, Bostr.1460s0202, Bostr.1460s0180, Bostr.27991s0026, Bostr.15697s0378, Bostr.2983s0188, Bostr.23794s0799, Bostr.0568s0129, Bostr.0556s0482,
Bostr.2902s0157, Bostr.13671s0278, Bostr.10089s0008, Bostr.7867s1540, Bostr.19424s0906, Bostr.0556s0005, Bostr.15774s0134, Bostr.3148s0180, Bostr.26833s0388, Bostr.26326s0106, Bostr.0568s0317, Bostr.3148s0168, Bostr.26675s0212, Bostr.25219s0309, Bostr.26833s0076, Bostr.7867s0081, Bostr.24513s0184, Bostr.26527s0469, Bostr.5325s0141, Bostr.3288s0042, Bostr.20055s0049, Bostr.20129s0076, Bostr.13671s0057, Bostr.20129s0101, Bostr.0556s0585,
Bostr.0597s0187, Bostr.7867s1082, Bostr.5325s0114, Bostr.23794s0372, Bostr.10273s0050, Bostr.18351s0431, Bostr.19424s0545, Bostr.9345s0033, Bostr.20129s0363, Bostr.6251s0006, Bostr.0568s0299, Bostr.2983s0026, Bostr.7305s0081, Bostr.26675s0209, Bostr.18351s0116, Bostr.11793s0061, Bostr.28625s0167, Bostr.23794s0592, Bostr.26959s0016, Bostr.23794s0392, Bostr.2902s0397, Bostr.18351s0292, Bostr.23794s0260, Bostr.2902s0347, Bostr.11793s0133,
Bostr.26527s0290, Bostr.1460s0005, Bostr.3148s0242, Bostr.26527s0192, Bostr.26833s0697, Bostr.3288s0201, Bostr.7867s1463, Bostr.7200s0043, Bostr.24399s0017, Bostr.3640s0172, Bostr.13129s0005, Bostr.25463s0354, Bostr.20129s0325, Bostr.19424s1103, Bostr.19424s0927, Bostr.5325s0140, Bostr.5022s0123, Bostr.26833s0102, Bostr.28625s0140, Bostr.26833s0643, Bostr.13671s0058, Bostr.0697s0103, Bostr.0556s0792, Bostr.28243s0005, Bostr.10273s0199,
Bostr.9600s0017, Bostr.13671s0115, Bostr.23794s0366, Bostr.26833s0543, Bostr.25375s0011, Bostr.7867s1347, Bostr.26833s0015, Bostr.4825s0019, Bostr.7128s0017, Bostr.26833s0540, Bostr.25542s0093, Bostr.1774s0017, Bostr.28625s0248, Bostr.10689s0056, Bostr.16327s0002, Bostr.24513s0179, Bostr.26833s0467, Bostr.13671s0050, Bostr.2570s0050, Bostr.28625s0139, Bostr.25494s0003, Bostr.26833s0517, Bostr.25993s0224, Bostr.25993s0227, Bostr.23794s0504
